Transport, extracellular in Micromonospora chersina DSM 44151
Subsystem of EMBL GEMs Micromonospora chersina DSM 44151, a genome-scale metabolic model of Micromonospora chersina DSM 44151. It holds 30 reactions and 23 genes.
The model file names no subsystems; reactions are grouped by the subsystem or pathway that their identifiers have in BiGG, VMH, KEGG or MetaCyc, so a group may be only a fragment of its pathway.

1. Acetaldehyde reversible transport
   Acetaldehyde [extracellular space] <-> Acetaldehyde [cytosol]
   Genes: none (spontaneous)

2. D arabinose reversible transport
   D Arabinose [extracellular space] <-> D Arabinose [cytosol]

3. L arganine reversible transport via proton symport
   L-Arginine [extracellular space] + H+ [extracellular space] -> L-Arginine [cytosol] + H+ [cytosol]
   Genes: WP_091322226.1

4. ARGtiDF
   L-Arginine [extracellular space] <-> L-Arginine [cytosol]
   Genes: WP_091322226.1

5. Benzoate transport (diffusion)
   Benzoate [extracellular space] <-> Benzoate [cytosol]
   Genes: none (spontaneous)

6. CAATPS
   ATP [cytosol] + 2 Calcium [cytosol] + H2O [cytosol] -> ADP [cytosol] + Phosphate [cytosol] + 2 Calcium [extracellular space] + H+ [extracellular space]
   Genes: WP_091316224.1

7. CO2 transporter via diffusion
   CO2 [extracellular space] <-> CO2 [cytosol]
   Genes: none (spontaneous)

8. D lactate transport via proton symport
   H+ [extracellular space] + D-Lactate [extracellular space] <-> H+ [cytosol] + D-Lactate [cytosol]
   Genes: WP_091307516.1

9. Ethanolamine transport via diffusion  extracellular
   Ethanolamine [extracellular space] <-> Ethanolamine [cytosol]

10. D-glucose transport in via proton symport
   D-Glucose [extracellular space] + H+ [extracellular space] -> D-Glucose [cytosol] + H+ [cytosol]
   Genes: WP_091316222.1

11. Glycolate transport via proton symport, reversible
   Glycolate [extracellular space] + H+ [extracellular space] <-> Glycolate [cytosol] + H+ [cytosol]
   Genes: WP_091307516.1

12. Guanine reversible transport via proton symport
   Guanine [extracellular space] + H+ [extracellular space] -> Guanine [cytosol] + H+ [cytosol]
   Genes: WP_091319771.1

13. H2O transport via diffusion
   H2O [extracellular space] <-> H2O [cytosol]
   Genes: WP_091307737.1 (can also be spontaneous)

14. H2St
   Hydrogen sulfide [extracellular space] <-> Hydrogen sulfide [cytosol]
   Genes: none (spontaneous)

15. Hypoxanthine reversible transport via proton symport
   H+ [extracellular space] + Hypoxanthine [extracellular space] -> H+ [cytosol] + Hypoxanthine [cytosol]
   Genes: WP_091319771.1

16. Potassium reversible transport  via proton symport
   H+ [extracellular space] + Potassium [extracellular space] -> H+ [cytosol] + Potassium [cytosol]
   Genes: WP_091307730.1 or WP_091317727.1 or WP_091322190.1

17. L lactate reversible transport via proton symport
   H+ [extracellular space] + L-Lactate [extracellular space] <-> H+ [cytosol] + L-Lactate [cytosol]
   Genes: WP_091307516.1

18. LYStiDF
   L-Lysine [extracellular space] <-> L-Lysine [cytosol]
   Genes: WP_091322226.1

19. Sodium proton antiporter  HNA is 11
   Sodium [cytosol] + H+ [extracellular space] -> H+ [cytosol] + Sodium [extracellular space]
   Genes: WP_091310201.1 or WP_091312025.1 or WP_091312032.1 or WP_091312035.1 or WP_091312039.1 or WP_091320385.1 or WP_091321415.1 or WP_091321538.1 or WP_091321884.1

20. Ammonia reversible transport
   Ammonium [extracellular space] <-> Ammonium [cytosol]
   Genes: WP_091312449.1 (can also be spontaneous)

21. NMN permease
   NMN [extracellular space] -> NMN [cytosol]
   Genes: pnuC [WP_091309679_1]

22. NO transport (diffusion)
   Nitric oxide [extracellular space] <-> Nitric oxide [cytosol]

23. O2 transport  diffusion
   O2 [extracellular space] <-> O2 [cytosol]
   Genes: none (spontaneous)

24. Ornithine transport via diffusion
   Ornithine [extracellular space] <-> Ornithine [cytosol]
   Genes: WP_091322226.1

25. Pantothenate reversible transport via proton symport
   H+ [extracellular space] + (R)-Pantothenate [extracellular space] <-> H+ [cytosol] + (R)-Pantothenate [cytosol]
   Genes: WP_091316476.1

26. L proline reversible transport via proton symport
   H+ [extracellular space] + L-Proline [extracellular space] <-> H+ [cytosol] + L-Proline [cytosol]
   Genes: WP_091319856.1

27. Pyridoxine transport via diffusion
   Pyridoxine [extracellular space] <-> Pyridoxine [cytosol]

28. Spermidine transport out via proton antiport
   Spermidine [cytosol] + H+ [extracellular space] -> H+ [cytosol] + Spermidine [extracellular space]

29. Succinate transport via proton symport
   H+ [extracellular space] + Succinate [extracellular space] <-> H+ [cytosol] + Succinate [cytosol]
   Genes: WP_091309940.1

30. Xanthosine transport in via proton symport
   H+ [extracellular space] + Xanthosine [extracellular space] <-> H+ [cytosol] + Xanthosine [cytosol]